Coenzyme metabolism > iron-sulfur cluster assembly machinery > plastidial SUF system > assembly phase > SUF-SE sulfur transfer complex > cysteine desulfurase component NFS2
Durio zibethinus, MapMan bin assignment (PLAZA 5.0)

Identifier: 7.11.1.1.2.1
Parent bin: Coenzyme metabolism > iron-sulfur cluster assembly machinery > plastidial SUF system > assembly phase > SUF-SE sulfur transfer complex

Genes assigned to this bin (1):
- Duzib150G0889
